oleate beta-oxidation (thioesterase-dependent, yeast) in Paragemmobacter aquarius
Subsystem of Gemmobacter-aquarius (paromita98/RECONSTRUCTION-OF-GENOME-SCALE-METABOLIC-MODEL), a genome-scale metabolic model of Paragemmobacter aquarius. It holds 5 reactions and 1 gene.

- (3Z)-Dodecenoyl-CoA <-> H+ + (2E)-Dodecenoyl-CoA in the cytosol. 3-cis-Dodecenoyl-CoA delta3-cis-delta2-trans-isomerase (EC 5.3.3.8), encoded by NZ_CP028918_1_3273665_3275830. KEGG R04100; MetaNetX MNXR108657.
- cis,cis-3,6-Dodecadienoyl-CoA <-> trans,cis-Lauro-2,6-dienoyl-CoA in the cytosol. cis,cis-3,6-Dodecadienoyl-CoA delta3-cis-delta2-trans-isomerase (EC 5.3.3.8), encoded by NZ_CP028918_1_3273665_3275830. KEGG R04756; MetaNetX MNXR109096.
- Hexadecenoyl-CoA -> H+ + (2E)-Hexadecenoyl-CoA in the cytosol. hexadecenoyl-coa cis-trans isomerization (EC 5.3.3.8), encoded by NZ_CP028918_1_3273665_3275830.
- Octadecenoyl-CoA -> (2E)-Octadecenoyl-CoA in the cytosol. Octadecenoyl-coa cis-trans isomerization (EC 5.3.3.8), encoded by NZ_CP028918_1_3273665_3275830.
- Tetradecenoyl-CoA -> H+ + (2E)-Tetradecenoyl-CoA in the cytosol. tetradecenoyl-coa cis-trans isomerization (EC 5.3.3.8), encoded by NZ_CP028918_1_3273665_3275830.